Translation factors in Candidatus Desulfofervidus auxilii HS1

Genome GCF_001577525.1 (Thermodesulfobacteriota); 12 of 21 orthologous groups present.

- TufA, Translation elongation factor EF-Tu, a GTPase (COG0050): HS1_RS02465 (WP_066060581.1, 399 aa)
- Pth, Peptidyl-tRNA hydrolase (COG0193; EC 3.1.1.29): HS1_RS08545 (WP_066063938.1, 198 aa)
- PrfA, Protein chain release factor RF1 (COG0216): HS1_RS03340 (WP_320408934.1, 356 aa)
- Efp, Translation elongation factor P (EF-P)/translation initiation factor 5A (eIF-5A) (COG0231): HS1_RS03020 (WP_066060763.1, 187 aa)
- Tsf, Translation elongation factor EF-Ts (COG0264): HS1_RS10625 (WP_066065131.1, 210 aa)
- InfC, Translation initiation factor IF-3 (COG0290): HS1_RS06110 (WP_082757668.1, 167 aa)
- InfA, Translation initiation factor IF-1 (COG0361): HS1_RS02340 (WP_066060558.1, 72 aa)
- FusA, Translation elongation factor EF-G, a GTPase (COG0480): HS1_RS02470 (WP_066066399.1, 692 aa), HS1_RS03015 (WP_066066425.1, 678 aa), HS1_RS06905 (WP_066062806.1, 690 aa)
- InfB, Translation initiation factor IF-2, a GTPase (COG0532): HS1_RS09970 (WP_066064767.1, 795 aa)
- GCD2, Translation initiation factor 2B subunit, eIF-2B alpha/beta/delta family (COG1184): HS1_RS09755 (WP_156469446.1, 703 aa)
- PrfB, Protein chain release factor PrfB (COG1186): HS1_RS08285 (WP_319001104.1, 363 aa)
- SelB, Selenocysteine-specific translation elongation factor SelB (COG3276): HS1_RS09185 (WP_066064307.1, 634 aa)
Not found in this genome: SUI1 (COG0023), SUI2 (COG1093), eRF1 (COG1503), GCD7 (COG1601), TIF6 (COG1976), EFB1 (COG2092), PrfC (COG4108), TEF1 (COG5256), GCD11 (COG5257)
